Selenocysteinyl-tRNA(Sec) biosynthesis in Vagococcus fluvialis bH819

Class: Aminoacyl-tRNA biosynthesis. Proteins placed by automatic annotation (unreviewed entries).

Sub-pathway: L-seryl-tRNA(Sec) from L-serine and tRNA(Sec)
Step 1 of 1: serine--tRNA ligase (EC 6.1.1.11). Genes: serS (FM121_12725, A0A1X6WRI7)
  tRNA(Ser) + L-serine + ATP = L-seryl-tRNA(Ser) + AMP + diphosphate + H(+) [RHEA:12292]
  tRNA(Sec) + L-serine + ATP = L-seryl-tRNA(Sec) + AMP + diphosphate + H(+) [RHEA:42580]

Sub-pathway: selenocysteinyl-tRNA(Sec) from L-seryl-tRNA(Sec) (bacterial route)
Step 1 of 1: L-seryl-tRNA(Sec) selenium transferase (EC 2.9.1.1). Genes: selA (FM121_01350, A0A1X6WKA7)
  L-seryl-tRNA(Sec) + selenophosphate + H(+) = L-selenocysteinyl-tRNA(Sec) + phosphate [RHEA:22728]
